RNA processing > pre-mRNA splicing > U12-type-intron-specific minor spliceosome > U11/U12 small nuclear ribonucleoprotein particle (snRNP) > protein factor (U11/U12-20K)
Lolium perenne, MapMan bin assignment (PLAZA 5.0)

Identifier: 16.2.4.2.1
Parent bin: RNA processing > pre-mRNA splicing > U12-type-intron-specific minor spliceosome > U11/U12 small nuclear ribonucleoprotein particle (snRNP)

Genes assigned to this bin (1):
- V3.Lp_chr3_0G9784
